# Predicted complex BACE1-GLIS2-KIF24-NMS and others
Organism: Homo sapiens
Complex Portal accession: CPX-11117

Components:
WDR47 (WD repeat-containing protein 47, UniProt O94967)
BACE1 (Beta-secretase 1, UniProt P56817)
NMS (Neuromedin-S, UniProt Q5H8A3)
KIF24 (Kinesin-like protein KIF24, UniProt Q5T7B8)
GLIS2 (Zinc finger protein GLIS2, UniProt Q9BZE0)

hu.MAP: huMAP3_14854.1
Evidence: machine learning method evidence used in automatic assertion (ECO:0008004)